Organism: Miscanthus sinensis
Source: MapMan bin assignment (PLAZA 5.0)

Metal cation transporter (4):
Misin12G107600, Misin04G178500, Misin11G098700, Misin03G163000

Metal cation transporter (1):
Misin19G006400

Iron cation transporter (9):
Misin07G426700, Misin07G426800, Misin08G221100, Misin08G221200, Misin10G036700, Misin11G157600, Misin11G270900, Misin12G166900, Misin12G280600

MapMan bin: Solute transport > carrier-mediated transport > VIT family
Identifier: 24.2.12
Parent bin: Solute transport > carrier-mediated transport
Child terms with annotated genes: Solute transport > carrier-mediated transport > VIT family > metal cation transporter (VIT) (4); Solute transport > carrier-mediated transport > VIT family > metal cation transporter (MEB) (1); Solute transport > carrier-mediated transport > VIT family > iron cation transporter (VTL) (9)
